Coenzyme metabolism > iron-sulfur cluster assembly machinery > mitochondrial ISC system > transfer phase > assembly factor (INDL)
Tripterygium wilfordii, MapMan bin assignment (PLAZA 5.0)

Identifier: 7.11.2.2.3
Parent bin: Coenzyme metabolism > iron-sulfur cluster assembly machinery > mitochondrial ISC system > transfer phase

Genes assigned to this bin (1):
- TWI12G0549
